A KEGG organism pathway
Organism: Mycovorax composti (Prokaryotes > Bacteria > Bacteroidota > Mycovorax)
Derived from the reference map by orthology, which does not show that the pathway is active here.
Only part of this genome's gene assignments is listed here.

Reactions:
* D-Glucose 1-phosphate => dTDP-glucose. dTTP + D-Glucose 1-phosphate <=> Diphosphate + dTDP-glucose (R02328, EC 2.7.7.24). Catalysed by glucose-1-phosphate thymidylyltransferase: rmlA (PIECOFPK_00782), glmU_2 (PIECOFPK_02423).
* dTDP-glucose => dTDP-4-oxo-6-deoxy-D-glucose. dTDP-glucose <=> dTDP-4-oxo-6-deoxy-D-glucose + H2O (R06513, EC 4.2.1.46). Catalysed by dTDP-glucose 4,6-dehydratase: rffG (PIECOFPK_00781), PIECOFPK_00784.

The pathway described above: Acarbose and validamycin biosynthesis - Mycovorax composti
KEGG pathway cbam00525
Class: Metabolism > Biosynthesis of other secondary metabolites
